Organism: Burkholderia mayonis. Proteins placed by automatic annotation (unreviewed entries).

Member: tRNA (guanine(46)-N(7))-methyltransferase (EC 2.1.1.33). Genes: trmB (WS70_13430, A0A1B4FG73)
  guanosine(46) in tRNA + S-adenosyl-L-methionine = N(7)-methylguanosine(46) in tRNA + S-adenosyl-L-homocysteine [RHEA:42708]

Pathway: N(7)-methylguanine-tRNA biosynthesis (trna modification) in Burkholderia mayonis.
